Pathway: Ubiquitin mediated proteolysis - Poecilia latipinna (sailfin molly)
KEGG pathway plai04120
Organism: Poecilia latipinna (sailfin molly) (Eukaryotes > Animals > Fishes > other Teleostei)
Derived from the reference map by orthology, which does not show that the pathway is active here.
Class: Genetic Information Processing > Folding, sorting and degradation

Genes
* ube2r2 (106949155): ubiquitin-conjugating enzyme E2 R2 [K02207; EC 2.3.2.23]
* cdc34b (106951435): ubiquitin-conjugating enzyme E2 R1-like [K02207; EC 2.3.2.23]
* cdc34a (106955275): ubiquitin-conjugating enzyme E2 R2-like [K02207; EC 2.3.2.23]
* uba52 (106944929): ubiquitin-60S ribosomal protein L40 [K02927]
* rps27a (106938606): ubiquitin-40S ribosomal protein S27a [K02977]
* skp1 (106935269): S-phase kinase-associated protein 1 [K03094]
* traf6 (106965102): TNF receptor-associated factor 6 [K03175; EC 2.3.2.27]
* uba7 (106949458): ubiquitin-like modifier-activating enzyme 1 [K03178; EC 6.2.1.45]
* uba1 (106959646): ubiquitin-like modifier-activating enzyme 1 [K03178; EC 6.2.1.45]
* cul1 (106961041): cullin-1 isoform X1 [K03347]
* anapc1 (106963737): anaphase-promoting complex subunit 1 isoform X1 [K03348]
* anapc2 (106958713): anaphase-promoting complex subunit 2 [K03349]
* cdc27 (106951156): cell division cycle protein 27 homolog isoform X1 [K03350]
* anapc4 (106954440): anaphase-promoting complex subunit 4 [K03351]
* anapc5 (106944607): anaphase-promoting complex subunit 5 [K03352]
* cdc16 (106950309): cell division cycle protein 16 homolog [K03353]
* anapc7 (106957689): anaphase-promoting complex subunit 7 [K03354]
* cdc23 (106959945): cell division cycle protein 23 homolog [K03355]
* anapc10 (106952674): anaphase-promoting complex subunit 10 isoform X1 [K03357]
* anapc11 (106952169): anaphase-promoting complex subunit 11 [K03358]
* cdc26 (106937163): anaphase-promoting complex subunit CDC26 [K03359]
* fbxw11 (106937105): F-box/WD repeat-containing protein 11 isoform X1 [K03362]
* cdc20 (106934636): cell division cycle protein 20 homolog [K03363]
* fzr1b (106946546): fizzy-related protein homolog [K03364]
* fzr1a (106957792): fizzy-related protein homolog [K03364]
* rbx1 (106961597): E3 ubiquitin-protein ligase RBX1 [K03868; EC 2.3.2.32]
* cul3b (106937213): cullin-3 isoform X1 [K03869]
* 106962199: cullin-3-like [K03869]
* cul2 (106964701): cullin-2 [K03870]
* vhl (106963886): von Hippel-Lindau disease tumor suppressor-like [K03871]
* eloc (106937246): transcription elongation factor B polypeptide 1 [K03872]
* 106956121: transcription elongation factor B polypeptide 2 [K03873]
* 106961099: transcription elongation factor B polypeptide 2-like isoform X1 [K03873]
* skp2 (106956194): S-phase kinase-associated protein 2 isoform X1 [K03875]
* siah1 (106946279): E3 ubiquitin-protein ligase SIAH1 isoform X1 [K04506; EC 2.3.2.27]
* ube2l3 (106935674): ubiquitin-conjugating enzyme E2 L3 [K04552; EC 2.3.2.23]
* 106951193: ubiquitin-conjugating enzyme E2 L3 [K04552; EC 2.3.2.23]
* ube2j2 (106955132): ubiquitin-conjugating enzyme E2 J2 [K04554; EC 2.3.2.23]
* ube2g2 (106954024): ubiquitin-conjugating enzyme E2 G2 [K04555; EC 2.3.2.23]
* prkn (106936929): E3 ubiquitin-protein ligase parkin isoform X1 [K04556; EC 2.3.2.31]
* ube2ka (106946840): ubiquitin-conjugating enzyme E2 K-like [K04649; EC 2.3.2.23]
* ube2kb (106947383): ubiquitin-conjugating enzyme E2 K [K04649; EC 2.3.2.23]
* 106937021: E3 ubiquitin-protein ligase SMURF2-like [K04678; EC 2.3.2.26]
* smurf1 (106956543): E3 ubiquitin-protein ligase SMURF1-like isoform X1 [K04678; EC 2.3.2.26]
* smurf2 (106963505): E3 ubiquitin-protein ligase SMURF2 [K04678; EC 2.3.2.26]
* socs1a (106947624): suppressor of cytokine signaling 1 [K04694]
* 106963732: suppressor of cytokine signaling 1-like [K04694]
* socs3a (106949112): suppressor of cytokine signaling 3 [K04696]
* 106959588: suppressor of cytokine signaling 3-like [K04696]
* 106959376: E3 SUMO-protein ligase PIAS1-like [K04706; EC 2.3.2.-]
* pias1b (106962642): E3 SUMO-protein ligase PIAS1 [K04706; EC 2.3.2.-]
* 106946273: E3 ubiquitin-protein ligase CBL-like [K04707; EC 2.3.2.27]
* cbl (106950063): E3 ubiquitin-protein ligase CBL [K04707; EC 2.3.2.27]
* xiap (106964079): E3 ubiquitin-protein ligase XIAP-like [K04725; EC 2.3.2.27]
* wwp2 (106946772): NEDD4-like E3 ubiquitin-protein ligase WWP2 isoform X1 [K05630; EC 2.3.2.26]
* 106938541: E3 ubiquitin-protein ligase Itchy-like [K05632; EC 2.3.2.26]
* itcha (106952138): E3 ubiquitin-protein ligase Itchy-like [K05632; EC 2.3.2.26]
* wwp1 (106955650): NEDD4-like E3 ubiquitin-protein ligase WWP1 [K05633; EC 2.3.2.26]
* mdm2 (106953103): E3 ubiquitin-protein ligase Mdm2 isoform X1 [K06643; EC 2.3.2.27]
* ube2c (106937040): ubiquitin-conjugating enzyme E2 C isoform X1 [K06688; EC 2.3.2.23]
* ube2d1 (106934511): ubiquitin-conjugating enzyme E2 D1 [K06689; EC 2.3.2.23]
* 106952053: ubiquitin-conjugating enzyme E2 D2-like isoform X1 [K06689; EC 2.3.2.23]
* ube2d2 (106952398): ubiquitin-conjugating enzyme E2 D2 isoform X1 [K06689; EC 2.3.2.23]
* ube2d2l (106958573): ubiquitin-conjugating enzyme E2 D3 [K06689; EC 2.3.2.23]
* ube2d4 (106962957): ubiquitin-conjugating enzyme E2 D4 isoform X1 [K06689; EC 2.3.2.23]
* rhobtb2a (106936397): rho-related BTB domain-containing protein 2 isoform X1 [K07868]
* rhobtb4 (106953753): rho-related BTB domain-containing protein 2-like isoform X1 [K07868]
* mid1 (106946168): E3 ubiquitin-protein ligase Midline-1 [K08285; EC 2.3.2.27]
* 106954819: E3 ubiquitin-protein ligase Midline-1-like isoform X1 [K08285; EC 2.3.2.27]
* ubb (106936219): LOW QUALITY PROTEIN: polyubiquitin-B [K08770]
* 106942924: STIP1 homology and U box-containing protein 1-like [K09561; EC 2.3.2.27]
* stub1 (106947562): STIP1 homology and U box-containing protein 1-like [K09561; EC 2.3.2.27]
* fbxo2 (106955166): F-box only protein 2-like [K10099]
* ddb2 (106955817): DNA damage-binding protein 2 isoform X1 [K10140]
* cop1 (106962110): E3 ubiquitin-protein ligase RFWD2 [K10143; EC 2.3.2.27]
* rchy1 (106940896): RING finger and CHY zinc finger domain-containing protein 1 [K10144; EC 2.3.2.27]
* fbxw7 (106949049): F-box/WD repeat-containing protein 7 isoform X1 [K10260]
* 106952655: F-box/WD repeat-containing protein 7-like [K10260]
* fbxw8 (106945256): F-box/WD repeat-containing protein 8 [K10264]
* fbxo4 (106941186): F-box only protein 4 [K10291]
* 106939753: kelch-like protein 9 [K10447]
* klhl13 (106946340): kelch-like protein 13 isoform X1 [K10447]
* keap1a (106953027): kelch-like ECH-associated protein 1 [K10456]
* keap1b (106959722): kelch-like ECH-associated protein 1 [K10456]
* ercc8 (106956043): DNA excision repair protein ERCC-8 isoform X1 [K10570]
* det1 (106949630): DET1 homolog isoform X1 [K10571]
* ube2al (106934724): ubiquitin-conjugating enzyme E2 A [K10573; EC 2.3.2.23]
* ube2a (106945479): ubiquitin-conjugating enzyme E2 A [K10573; EC 2.3.2.23]
* ube2b (106935270): ubiquitin-conjugating enzyme E2 B [K10574; EC 2.3.2.23]
* ube2g1a (106949181): ubiquitin-conjugating enzyme E2 G1 [K10575; EC 2.3.2.23]
* 106957690: ubiquitin-conjugating enzyme E2 G1-like [K10575; EC 2.3.2.23]
* 106956595: ubiquitin-conjugating enzyme E2 H-like [K10576; EC 2.3.2.23]
* ube2i (106940166): SUMO-conjugating enzyme UBC9 isoform X1 [K10577]
* 106943710: SUMO-conjugating enzyme UBC9-like [K10577]
* 106943827: SUMO-conjugating enzyme UBC9-like [K10577]
* ube2j1 (106939098): ubiquitin-conjugating enzyme E2 J1 [K10578; EC 2.3.2.23]
* ube2m (106965230): NEDD8-conjugating enzyme Ubc12 [K10579; EC 2.3.2.34]
* ube2na (106950923): ubiquitin-conjugating enzyme E2 N [K10580; EC 2.3.2.23]
* ube2nb (106953803): ubiquitin-conjugating enzyme E2 N-like [K10580; EC 2.3.2.23]
* ube2o (106950746): (E3-independent) E2 ubiquitin-conjugating enzyme isoform X1 [K10581; EC 2.3.2.24]
* 106942889: ubiquitin-conjugating enzyme E2 Q2-like isoform X1 [K10582; EC 2.3.2.23]
* 106952611: ubiquitin-conjugating enzyme E2 Q2-like [K10582; EC 2.3.2.23]
* ube2ql1 (106961927): ubiquitin-conjugating enzyme E2Q-like protein 1 [K10582; EC 2.3.2.23]
* ube2s (106953530): ubiquitin-conjugating enzyme E2 S [K10583; EC 2.3.2.23]
* ube2z (106943129): ubiquitin-conjugating enzyme E2 Z isoform X1 [K10585; EC 2.3.2.23]
* birc6 (106958545): baculoviral IAP repeat-containing protein 6 isoform X1 [K10586; EC 2.3.2.23]
* 106935412: ubiquitin-protein ligase E3A [K10587; EC 2.3.2.26]
* ube3a (106937774): ubiquitin-protein ligase E3A [K10587; EC 2.3.2.26]
* ube3b (106944550): ubiquitin-protein ligase E3B [K10588; EC 2.3.2.26]
* ube3c (106957863): ubiquitin-protein ligase E3C [K10589; EC 2.3.2.26]
* trip12 (106945706): E3 ubiquitin-protein ligase TRIP12 isoform X1 [K10590; EC 2.3.2.26]
* nedd4a (106954280): E3 ubiquitin-protein ligase NEDD4 isoform X1 [K10591; EC 2.3.2.26]
* huwe1 (106935042): E3 ubiquitin-protein ligase HUWE1 isoform X1 [K10592; EC 2.3.2.26]
* ubr5 (106964533): E3 ubiquitin-protein ligase UBR5 isoform X1 [K10593; EC 2.3.2.26]
* herc1 (106936376): probable E3 ubiquitin-protein ligase HERC1 isoform X1 [K10594; EC 2.3.2.26]
* 106958944: probable E3 ubiquitin-protein ligase HERC1 isoform X1 [K10594; EC 2.3.2.26]
* herc2 (106938617): E3 ubiquitin-protein ligase HERC2 isoform X1 [K10595; EC 2.3.2.26]
* ube4a (106957250): ubiquitin conjugation factor E4 A [K10596; EC 2.3.2.27]
* ube4b (106963825): ubiquitin conjugation factor E4 B isoform X1 [K10597; EC 2.3.2.27]
* ppil2 (106947481): peptidyl-prolyl cis-trans isomerase-like 2 [K10598; EC 5.2.1.8]
* prpf19 (106946856): pre-mRNA-processing factor 19 [K10599; EC 2.3.2.27]
* ubox5 (106948520): RING finger protein 37 [K10600; EC 2.3.2.27]
* syvn1 (106957953): E3 ubiquitin-protein ligase synoviolin isoform X1 [K10601; EC 2.3.2.27]
* nhlrc1 (106939552): E3 ubiquitin-protein ligase NHLRC1 [K10602; EC 2.3.2.27]
* aire (106960185): autoimmune regulator isoform X1 [K10603]
* mgrn1b (106964061): E3 ubiquitin-protein ligase MGRN1 isoform X1 [K10604; EC 2.3.2.27]
* brca1 (106948321): breast cancer type 1 susceptibility protein [K10605; EC 2.3.2.27]
* fancl (106962681): E3 ubiquitin-protein ligase FANCL isoform X1 [K10606; EC 2.3.2.27]
* trim32 (106949022): E3 ubiquitin-protein ligase TRIM32 isoform X1 [K10607; EC 2.3.2.27]
* 106938516: E3 ubiquitin-protein ligase TRIM37-like [K10608; EC 2.3.2.27]
* cul4b (106945458): cullin-4B [K10609]
* cul4a (106955614): cullin-4A [K10609]
* ddb1 (106936987): DNA damage-binding protein 1 [K10610]
* rnf7 (106945714): RING-box protein 2 [K10611]
* cul5 (106959432): cullin-5 [K10612]
* 106964834: cullin-5 isoform X1 [K10612]
* herc3 (106950624): probable E3 ubiquitin-protein ligase HERC3 isoform X1 [K10614; EC 2.3.2.26]
* 106961818: probable E3 ubiquitin-protein ligase HERC4 [K10614, K10615; EC 2.3.2.26, 2.3.2.26]
* herc4 (106952678): probable E3 ubiquitin-protein ligase HERC4 isoform X1 [K10615; EC 2.3.2.26]
* 106961817: probable E3 ubiquitin-protein ligase HERC4 [K10615; EC 2.3.2.26]
* sae1 (106964043): SUMO-activating enzyme subunit 1 [K10684; EC 6.2.1.45]
* uba2 (106949627): SUMO-activating enzyme subunit 2 [K10685; EC 6.2.1.45]
* 106934653: NEDD8-activating enzyme E1 catalytic subunit isoform X1 [K10686; EC 6.2.1.64]
* uba3 (106953339): NEDD8-activating enzyme E1 catalytic subunit isoform X1 [K10686; EC 6.2.1.64]
* ube2f (106958198): NEDD8-conjugating enzyme UBE2F isoform X1 [K10687; EC 2.3.2.34]
* ube2w (106937249): ubiquitin-conjugating enzyme E2 W [K10688; EC 2.3.2.23, 2.3.2.25]
* uba6 (106958645): ubiquitin-like modifier-activating enzyme 6 [K10699; EC 6.2.1.45]
* anapc13 (106936611): anaphase-promoting complex subunit 13 [K12456]
* nedd4l (106952430): E3 ubiquitin-protein ligase NEDD4-like [K13305; EC 2.3.2.26]
* birc2 (106955041): baculoviral IAP repeat-containing protein 2 isoform X1 [K16060]
* birc7 (106960941): baculoviral IAP repeat-containing protein 7 isoform X1 [K16061]
* pias4a (106959219): E3 SUMO-protein ligase PIAS4 [K16065; EC 2.3.2.27]
* 106939561: ubiquitin-conjugating enzyme E2 E1-like [K20217; EC 2.3.2.23]
* 106939562: ubiquitin-conjugating enzyme E2 E1-like [K20217; EC 2.3.2.23]
* 106941228: ubiquitin-conjugating enzyme E2 E3-like [K20217; EC 2.3.2.23]
* ube2e1 (106941231): ubiquitin-conjugating enzyme E2 E1 [K20217; EC 2.3.2.23]
* cblc (106960293): E3 ubiquitin-protein ligase CBL-like isoform X1 [K22518; EC 2.3.2.27]
* anapc15 (106939945): anaphase-promoting complex subunit 15 isoform X1 [K25228]
* anapc16 (106953896): anaphase-promoting complex subunit 16 [K25229]
